One subsystem of EMBL GEMs Anaerobranca californiensis DSM 14826, a genome-scale metabolic model of Anaerobranca californiensis DSM 14826: 87 reactions and 39 genes.
The model file names no subsystems; reactions are grouped by the subsystem or pathway that their identifiers have in BiGG, VMH, KEGG or MetaCyc, so a group may be only a fragment of its pathway.

- AMP + ATP <-> 2 ADP in the cytosol. Adenylate kinase (EC 2.7.4.3), encoded by WP_072906745.1.
- AMP + GTP <-> ADP + GDP in the cytosol. Adentylate kinase (GTP) (EC 2.7.4.4), encoded by WP_072906745.1.
- ATP + H+ + H2O -> ITP + Ammonium in the cytosol. ATP amine hydrolysis (spontaneous) (EC 3.5.4.18), spontaneous (no gene).
- AMP + ITP <-> ADP + IDP in the cytosol. Adentylate kinase (ITP), encoded by WP_072906745.1.
- H2O + ITP -> H+ + IDP + Phosphate in the cytosol. Nucleoside-triphosphatase (ITP) (EC 3.6.1.5), encoded by WP_084672323.1.
- H2O + ITP -> H+ + IMP + Diphosphate in the cytosol. Nucleoside triphosphate pyrophosphorylase (itp) (EC 3.6.1.8), encoded by WP_072907389.1 or WP_072907512.1.
- H2O + IMP -> Inosine + Phosphate in the cytosol. 5'-nucleotidase (IMP) (EC 3.1.3.5), encoded by WP_072906900.1.
- Inosine + Phosphate <-> Hypoxanthine + Alpha-D-Ribose 1-phosphate in the cytosol. Purine-nucleoside phosphorylase (Inosine) (EC 2.4.2.15), encoded by WP_072905720.1 or WP_072906235.1.
- Hypoxanthine + 5-Phospho-alpha-D-ribose 1-diphosphate -> IMP + Diphosphate in the cytosol. Hypoxanthine phosphoribosyltransferase (Hypoxanthine) (EC 2.4.2.8), encoded by WP_072907494.1.
- Deoxyinosine + Phosphate <-> 2-Deoxy-D-ribose 1-phosphate + Hypoxanthine in the cytosol. Purine-nucleoside phosphorylase (Deoxyinosine) (EC 2.4.2.4), encoded by WP_072906235.1.
- Deoxyuridine + Phosphate <-> 2-Deoxy-D-ribose 1-phosphate + Uracil in the cytosol. Deoxyuridine phosphorylase (EC 2.4.2.4), encoded by WP_072905718.1 or WP_072906235.1.
- Deoxyadenosine + Phosphate <-> 2-Deoxy-D-ribose 1-phosphate + Adenine in the cytosol. Purine-nucleoside phosphorylase (Deoxyadenosine) (EC 2.4.2.1), encoded by WP_072905720.1 or WP_072906235.1.
- Deoxyguanosine + Phosphate <-> 2-Deoxy-D-ribose 1-phosphate + Guanine in the cytosol. Purine-nucleoside phosphorylase (Deoxyguanosine) (EC 2.4.2.4), encoded by WP_072905720.1 or WP_072906235.1.
- Phosphate + Thymidine <-> 2-Deoxy-D-ribose 1-phosphate + Thymine in the cytosol. Thymidine phosphorylase (EC 2.4.2.4), encoded by WP_072905718.1.
- Guanine + 5-Phospho-alpha-D-ribose 1-diphosphate -> GMP + Diphosphate in the cytosol. Guanine phosphoribosyltransferase (EC 2.4.2.8), encoded by WP_072906138.1 or WP_072907494.1.
- ATP + GMP <-> ADP + GDP in the cytosol. Guanylate kinase (GMP:ATP) (EC 2.7.4.8), encoded by WP_072905512.1.
- GMP + H2O -> Guanosine + Phosphate in the cytosol. 5'-nucleotidase (GMP) (EC 3.1.3.5), encoded by WP_072906900.1 or WP_072907717.1.
- Guanosine + Phosphate <-> Guanine + Alpha-D-Ribose 1-phosphate in the cytosol. Purine-nucleoside phosphorylase (Guanosine) (EC 2.4.2.15), encoded by WP_072905720.1 or WP_072906235.1.
- Adenosine + Phosphate <-> Adenine + Alpha-D-Ribose 1-phosphate in the cytosol. Purine-nucleoside phosphorylase (Adenosine) (EC 2.4.2.1), encoded by WP_072905720.1 or WP_072906235.1.
- Adenine + 5-Phospho-alpha-D-ribose 1-diphosphate -> AMP + Diphosphate in the cytosol. Adenine phosphoribosyltransferase (EC 2.4.2.8), encoded by WP_072906138.1.
- Phosphate + Xanthosine <-> Alpha-D-Ribose 1-phosphate + Xanthine in the cytosol. Purine-nucleoside phosphorylase (Xanthosine) (EC 2.4.2.1), encoded by WP_072906235.1.
- Phosphate + Uridine <-> Alpha-D-Ribose 1-phosphate + Uracil in the cytosol. Pyrimidine-nucleoside phosphorylase (uracil) (EC 2.4.2.3), encoded by WP_072905718.1.
- 5-Phospho-alpha-D-ribose 1-diphosphate + Uracil -> Diphosphate + UMP in the cytosol. Uracil phosphoribosyltransferase (EC 2.4.2.9), encoded by WP_072906405.1 or WP_072907133.1.
- H2O + UMP -> Phosphate + Uridine in the cytosol. 5'-nucleotidase (UMP) (EC 3.1.3.5), encoded by WP_072906900.1 or WP_072907717.1.
- ATP + Uridine -> ADP + H+ + UMP in the cytosol. Uridine kinase  ATPUridine (EC 2.7.1.48), encoded by WP_072905903.1.
- ATP + UMP <-> ADP + UDP in the cytosol. UMP kinase (EC 2.7.4.4), encoded by WP_072905307.1 or WP_072906854.1.
- GTP + Uridine -> GDP + H+ + UMP in the cytosol. Uridine kinase (GTP:Uridine) (EC 2.7.1.48), encoded by WP_072905903.1.
- 5-Phospho-alpha-D-ribose 1-diphosphate + Xanthine -> Diphosphate + Xanthosine 5'-phosphate in the cytosol. Xanthine phosphoribosyltransferase (EC 2.4.2.8), encoded by WP_072907291.1 or WP_072907537.1.
- H2O + Xanthosine 5'-phosphate -> Phosphate + Xanthosine in the cytosol. 5'-nucleotidase (XMP) (EC 3.1.3.5), encoded by WP_072906900.1 or WP_072907717.1.
- Cytosine + H+ + H2O -> Ammonium + Uracil in the cytosol. Cytosine deaminase (EC 3.5.4.1), encoded by WP_072908361.1.
- ATP + CMP <-> ADP + CDP in the cytosol. Cytidylate kinase (CMP) (EC 2.7.4.25), encoded by WP_072906854.1.
- ATP + CDP <-> ADP + CTP in the cytosol. Nucleoside-diphosphate kinase (ATP:CDP) (EC 2.7.4.6), encoded by WP_072906887.1.
- CTP + H2O -> CDP + H+ + Phosphate in the cytosol. Nucleoside-triphosphatase (CTP) (EC 3.6.1.5), encoded by WP_084672323.1.
- CDP + Reduced thioredoxin -> DCDP + H2O + Oxidized thioredoxin in the cytosol. Ribonucleoside-diphosphate reductase (CDP) (EC 1.17.4.1), encoded by WP_072907543.1 or WP_072907893.1.
- ATP + DCMP <-> ADP + DCDP in the cytosol. Cytidylate kinase (dCMP) (EC 2.7.4.25), encoded by WP_072906854.1.
- ATP + DCDP <-> ADP + DCTP in the cytosol. Nucleoside-diphosphate kinase (ATP:dCDP) (EC 2.7.4.6), encoded by WP_072906887.1.
- DCTP + H2O -> DCMP + H+ + Diphosphate in the cytosol. Nucleoside triphosphate pyrophosphorylase (dctp) (EC 3.6.1.65), encoded by WP_072907161.1 or WP_072907512.1.
- DCMP + H2O -> Deoxycytidine + Phosphate in the cytosol. 5'-nucleotidase (dCMP) (EC 3.1.3.89), encoded by WP_072906900.1 or WP_072907717.1.
- Deoxycytidine + H+ + H2O -> Deoxyuridine + Ammonium in the cytosol. Deoxycytidine deaminase (EC 3.5.4.5), encoded by WP_072906833.1.
- ATP + Deoxyuridine -> ADP + DUMP + H+ in the cytosol. Deoxyuridine kinase (ATP:Deoxyuridine) (EC 2.7.1.21), encoded by WP_072906356.1.
- DUMP + H2O -> Deoxyuridine + Phosphate in the cytosol. 5'-nucleotidase (dUMP) (EC 3.1.3.89), encoded by WP_072906900.1 or WP_072907717.1.
- DUMP + 5,10-Methylenetetrahydrofolate -> 7,8-Dihydrofolate + DTMP in the cytosol. Thymidylate synthase (EC 2.1.1.45), encoded by WP_072908271.1.
- ATP + DTMP <-> ADP + DTDP in the cytosol. DTMP kinase (EC 2.7.4.9), encoded by WP_072907584.1.
- ATP + DTDP <-> ADP + DTTP in the cytosol. Nucleoside-diphosphate kinase (ATP:dTDP) (EC 2.7.4.6), encoded by WP_072906887.1.
- DTTP + H2O -> DTMP + H+ + Diphosphate in the cytosol. Nucleoside triphosphate pyrophosphorylase (dttp) (EC 3.6.1.19), encoded by WP_072907512.1.
- DTMP + H2O -> Phosphate + Thymidine in the cytosol. 5'-nucleotidase (dTMP) (EC 3.1.3.89), encoded by WP_072906900.1 or WP_072907717.1.
- ATP + Thymidine -> ADP + DTMP + H+ in the cytosol. Thymidine kinase (ATP:thymidine) (EC 2.7.1.21), encoded by WP_072906356.1.
- ATP + DUMP <-> ADP + DUDP in the cytosol. Uridylate kinase (dUMP) (EC 2.7.4.9), encoded by WP_072905307.1 or WP_072906854.1.
- ATP + DUDP <-> ADP + DUTP in the cytosol. Nucleoside-diphosphate kinase (ATP:dUDP) (EC 2.7.4.6), encoded by WP_072906887.1.
- DUTP + H2O -> DUMP + H+ + Diphosphate in the cytosol. DUTP diphosphatase (EC 3.6.1.23), encoded by WP_072907512.1.
- CTP + H2O -> CMP + H+ + Diphosphate in the cytosol. Nucleoside triphosphate pyrophosphorylase (ctp) (EC 3.6.1.8), encoded by WP_072907161.1 or WP_072907512.1.
- CTP + Reduced thioredoxin -> DCTP + H2O + Oxidized thioredoxin in the cytosol. Ribonucleoside triphosphate reductase  CTP (EC 1.17.4.2), encoded by WP_072908329.1.
- 2 GTP -> 2 Diphosphate + Cyclic diguanosine monophosphate in the cytosol. Diguanylate cyclase, encoded by WP_072906051.1 or WP_072906519.1 or WP_072906658.1 or WP_072907314.1 or WP_072907315.1 or WP_072907791.1 or WP_072908674.1.
- GTP + H+ + H2O -> Ammonium + XTP in the cytosol. GTP amine hydrolysis (spontaneous), spontaneous (no gene).
- H2O + XTP -> H+ + Diphosphate + Xanthosine 5'-phosphate in the cytosol. Nucleoside triphosphate pyrophosphorylase (xtp) (EC 3.6.1.66), encoded by WP_072907389.1.
- H2O + 5-Phosphoguanylyl(3->5)guanosine -> 2 GMP + H+ in the cytosol. Linear diguanylate phosphodiesterase, no gene assigned.
- ATP + GDP <-> ADP + GTP in the cytosol. Nucleoside-diphosphate kinase (ATP:GDP) (EC 2.7.4.6), encoded by WP_072906887.1.
- ATP + UDP <-> ADP + UTP in the cytosol. Nucleoside-diphosphate kinase (ATP:UDP) (EC 2.7.4.6), encoded by WP_072906887.1.
- H2O + UTP -> H+ + Diphosphate + UMP in the cytosol. Nucleoside triphosphate pyrophosphorylase (utp) (EC 3.6.1.8), encoded by WP_072907512.1.
- Reduced thioredoxin + UTP -> DUTP + H2O + Oxidized thioredoxin in the cytosol. Ribonucleoside triphosphate reductase  UTP (EC 1.17.4.2), encoded by WP_072908329.1.
- ATP + H+ + Nicotinate D-ribonucleotide <-> Deamino-NAD+ + Diphosphate in the cytosol. Nicotinate-nucleotide adenylyltransferase (EC 2.7.7.18), encoded by WP_072907005.1.
- CMP + H2O -> Cytidine + Phosphate in the cytosol. 5'-nucleotidase (CMP) (EC 3.1.3.91), encoded by WP_072906900.1 or WP_072907717.1.
- Cytidine + H+ + H2O -> Ammonium + Uridine in the cytosol. Cytidine deaminase (EC 3.5.4.5), encoded by WP_072906833.1.
- ATP + Cytidine -> ADP + CMP + H+ in the cytosol. ATP:cytidine 5'-phosphotransferase (EC 2.7.1.48), encoded by WP_072905903.1.
- Cytidine + GTP -> CMP + GDP + H+ in the cytosol. Cytidine kinase (GTP) (EC 2.7.1.48), encoded by WP_072905903.1.
- AMP + H2O -> Adenosine + Phosphate in the cytosol. 5'-nucleotidase (AMP) (EC 3.1.3.5), encoded by WP_072906900.1 or WP_072907717.1.
- Adenosine + ATP -> ADP + AMP + H+ in the cytosol. Adenosine kinase (EC 2.7.1.74), encoded by WP_072906745.1.
- GTP + H2O -> GDP + H+ + Phosphate in the cytosol. Nucleoside-triphosphatase (GTP) (EC 3.6.5.6), encoded by WP_084672323.1.
- GTP + H2O -> GMP + H+ + Diphosphate in the cytosol. Nucleoside triphosphate pyrophosphorylase (gtp) (EC 3.6.1.8), encoded by WP_072907512.1.
- ATP + H2O -> AMP + H+ + Diphosphate in the cytosol. Nucleoside triphosphate pyrophosphorylase (atp) (EC 3.6.1.8), encoded by WP_072907512.1.
- ADP + Reduced thioredoxin -> DADP + H2O + Oxidized thioredoxin in the cytosol. Ribonucleoside-diphosphate reductase (ADP) (EC 1.17.4.1), encoded by WP_072907543.1 or WP_072907893.1.
- ATP + DAMP <-> ADP + DADP in the cytosol. Deoxyadenylate kinase (EC 2.7.4.3), encoded by WP_072905688.1 or WP_072906745.1.
- ATP + DADP <-> ADP + DATP in the cytosol. Nucleoside-diphosphate kinase (ATP:dADP) (EC 2.7.4.6), encoded by WP_072906887.1.
- DATP + H+ + H2O -> DITP + Ammonium in the cytosol. DATP amine hydrolysis (spontaneous), spontaneous (no gene).
- DITP + H2O -> DIMP + H+ + Diphosphate in the cytosol. Nucleoside triphosphate pyrophosphorylase (ditp) (EC 3.6.1.66), encoded by WP_072907389.1 or WP_072907512.1.
- DIMP + H2O -> Deoxyinosine + Phosphate in the cytosol. 5'-nucleotidase (dIMP), encoded by WP_072906900.1.
- DATP + H2O -> DAMP + H+ + Diphosphate in the cytosol. Nucleoside triphosphate pyrophosphorylase (datp) (EC 3.6.1.19), encoded by WP_072907512.1.
- DAMP + H2O -> Deoxyadenosine + Phosphate in the cytosol. 5'-nucleotidase (dAMP) (EC 3.1.3.89), encoded by WP_072906900.1 or WP_072907717.1.
- GDP + Reduced thioredoxin -> DGDP + H2O + Oxidized thioredoxin in the cytosol. Ribonucleoside-diphosphate reductase (GDP) (EC 1.17.4.1), encoded by WP_072907543.1 or WP_072907893.1.
- ATP + DGMP <-> ADP + DGDP in the cytosol. Deoxyguanylate kinase (dGMP:ATP) (EC 2.7.4.8), encoded by WP_072905512.1.
- ATP + DGDP <-> ADP + DGTP in the cytosol. Nucleoside-diphosphate kinase (ATP:dGDP) (EC 2.7.4.6), encoded by WP_072906887.1.
- DGTP + H2O -> DGMP + H+ + Diphosphate in the cytosol. Nucleoside triphosphate pyrophosphorylase (dgtp) (EC 3.6.1.19), encoded by WP_072907512.1.
- DGMP + H2O -> Deoxyguanosine + Phosphate in the cytosol. 5'-nucleotidase (dGMP) (EC 3.1.3.89), encoded by WP_072906900.1 or WP_072907717.1.
- DGTP + H2O -> Deoxyguanosine + Inorganic triphosphate in the cytosol. Nucleoside triphosphate tripolyhydrolase (EC 3.1.5.1), encoded by WP_072905657.1.
- Reduced thioredoxin + UDP -> DUDP + H2O + Oxidized thioredoxin in the cytosol. Ribonucleoside-diphosphate reductase (UDP) (EC 1.17.4.1), encoded by WP_072907543.1 or WP_072907893.1.
- ATP + Reduced thioredoxin -> DATP + H2O + Oxidized thioredoxin in the cytosol. Ribonucleoside triphosphate reductase  ATP (EC 1.17.4.2), encoded by WP_072908329.1.
- GTP + Reduced thioredoxin -> DGTP + H2O + Oxidized thioredoxin in the cytosol. Ribonucleoside triphosphate reductase  GTP (EC 1.17.4.2), encoded by WP_072908329.1.

Subsystem: Nucleotide Salvage Pathway